Solute transport > carrier-mediated transport > DMT superfamily > solute transporter (NIPA)
Chara braunii, MapMan bin assignment (PLAZA 5.0)

Identifier: 24.2.1.4
Parent bin: Solute transport > carrier-mediated transport > DMT superfamily

Genes assigned to this bin (3):
- CBR_g10966
- CBR_g40440
- CBR_g50008
